Organism: Pediococcus cellicola. Proteins placed by automatic annotation (unreviewed entries).

Sub-pathway: L-histidine from 5-phospho-alpha-D-ribose 1-diphosphate
Step 8 of 9: histidinol-phosphatase (EC 3.1.3.15). Genes: IV80_GL001445 (A0A0R2IRT3)
  L-histidinol phosphate + H2O = L-histidinol + phosphate [RHEA:14465]

Pathway: L-histidine biosynthesis (amino-acid biosynthesis) in Pediococcus cellicola.
